One subsystem of EMBL GEMs Thermobifida halotolerans YIM 90462, a genome-scale metabolic model of Thermobifida halotolerans YIM 90462: 4 reactions and 2 genes.
The model file names no subsystems; reactions are grouped by the subsystem or pathway that their identifiers have in BiGG, VMH, KEGG or MetaCyc, so a group may be only a fragment of its pathway.

reaction | equation | compartment | EC | gene rule | PMID
Fatty acid biosynthesis (n-C20:0) | 3 H+ + Malonyl-[acyl-carrier protein] + 2 Nicotinamide adenine dinucleotide phosphate - reduced + Octadecanoyl-ACP (n-C18:0ACP) => Acyl carrier protein + CO2 + H2O + 2 Nicotinamide adenine dinucleotide phosphate + Eicosanoyl-ACP (n-C20:0) | cytosol | - | - | -
B-ketoacyl synthetase (octadecanoate) | Acetyl-CoA + 23 H+ + 8 Malonyl-CoA + 16 Nicotinamide adenine dinucleotide phosphate - reduced => 8 CO2 + 9 Coenzyme A + 7 H2O + 16 Nicotinamide adenine dinucleotide phosphate + Octadecanoate (n-C18:0) | cytosol | 2.3.1.41 | WP_068692808.1 and WP_068693091.1 | -
B-ketoacyl synthetase (n-C18:1) | Acetyl-CoA + 22 H+ + 8 Malonyl-CoA + 15 Nicotinamide adenine dinucleotide phosphate - reduced => 8 CO2 + 9 Coenzyme A + 7 H2O + 15 Nicotinamide adenine dinucleotide phosphate + Octadecenoate (n-C18:1) | cytosol | - | WP_068692808.1 and WP_068693091.1 | -
B-ketoacyl synthetase (n-C16:1) | Acetyl-CoA + 19 H+ + 7 Malonyl-CoA + 13 Nicotinamide adenine dinucleotide phosphate - reduced => 7 CO2 + 8 Coenzyme A + 6 H2O + Hexadecenoate (n-C16:1) + 13 Nicotinamide adenine dinucleotide phosphate | cytosol | - | WP_068692808.1 and WP_068693091.1 | -

Genes: WP_068692808.1, WP_068693091.1

Subsystem: Fatty acid synthesis